Fructose and mannose metabolism - Metamycoplasma equirhinis
KEGG pathway meqr00051
Organism: Metamycoplasma equirhinis (Prokaryotes > Bacteria > Mycoplasmatota > Metamycoplasma)
Projected from a reference pathway through KEGG orthologs, so not all of it need apply to this organism.
Class: Metabolism > Carbohydrate metabolism

Reactions:
* D-Fructose 1,6-bisphosphate <=> D-Glyceraldehyde 3-phosphate. D-Fructose 1,6-bisphosphate <=> Glycerone phosphate + D-Glyceraldehyde 3-phosphate (R01068, EC 4.1.2.13). Catalysed by fructose-bisphosphate aldolase, class II: fbaA2 (JPM7_2870).
* D-Glyceraldehyde 3-phosphate <=> Glycerone phosphate (R01015, EC 5.3.1.1). Catalysed by triosephosphate isomerase (TIM): tpiA (JPM7_2200).
* D-Fructose 1-phosphate <=> Glycerone phosphate + D-Glyceraldehyde (R02568, EC 4.1.2.13). Catalysed by fructose-bisphosphate aldolase, class II: fbaA2.
* D-Allose 6-phosphate <=> D-Allulose 6-phosphate (R09030, EC 5.3.1.6). Catalysed by ribose 5-phosphate isomerase B: JPM7_5040.
